Pathway: One carbon pool by folate - Owenweeksia hongkongensis
KEGG pathway oho00670
Organism: Owenweeksia hongkongensis (Prokaryotes > Bacteria > Bacteroidota > Owenweeksia)
Genes are placed on KEGG's reference pathway by orthology. The organism may not use every step.
Class: Metabolism > Metabolism of cofactors and vitamins

Methionine degradation (module M00035, complete in this genome):
1. L-Methionine => S-Adenosyl-L-methionine. Orthophosphate + Diphosphate + S-Adenosyl-L-methionine <=> ATP + L-Methionine + H2O (R00177, EC 2.5.1.6). Catalysed by S-adenosylmethionine synthetase: Oweho_3152.
2. S-Adenosyl-L-methionine => S-Adenosyl-L-homocysteine. S-Adenosyl-L-methionine + DNA cytosine <=> S-Adenosyl-L-homocysteine + 5-Methylcytosine in DNA (R04858, EC 2.1.1.37). Catalysed by DNA (cytosine-5)-methyltransferase 1: Oweho_1447, Oweho_3235.
3. S-Adenosyl-L-homocysteine => L-Homocysteine. S-Adenosyl-L-homocysteine + H2O <=> Adenosine + L-Homocysteine (R00192, EC 3.13.2.1). Catalysed by adenosylhomocysteinase: Oweho_2855.
4. L-Serine + L-Homocysteine => L-Cystathionine. L-Serine + L-Homocysteine <=> L-Cystathionine + H2O (R01290, EC 4.2.1.22). Catalysed by cystathionine beta-synthase: Oweho_0910, Oweho_2012.

C1-unit interconversion, prokaryotes (module M00140, partly present):
1. Tetrahydrofolate <=> 5,10-Methylenetetrahydrofolate. 5,10-Methylenetetrahydrofolate + Glycine + H2O <=> Tetrahydrofolate + L-Serine (R00945, EC 2.1.2.1). Catalysed by glycine hydroxymethyltransferase: Oweho_0923.
2. 5,10-Methylenetetrahydrofolate <=> 5,10-Methenyltetrahydrofolate. 5,10-Methylenetetrahydrofolate + NADP+ <=> 5,10-Methenyltetrahydrofolate + NADPH (R01220, EC 1.5.1.5). Catalysed by methylenetetrahydrofolate dehydrogenase (NADP+) / methenyltetrahydrofolate cyclohydrolase: Oweho_0915.
3. 5,10-Methenyltetrahydrofolate <=> 10-Formyltetrahydrofolate. 5,10-Methenyltetrahydrofolate + H2O <=> 10-Formyltetrahydrofolate + H+ (R01655, EC 3.5.4.9). Catalysed by methylenetetrahydrofolate dehydrogenase (NADP+) / methenyltetrahydrofolate cyclohydrolase: Oweho_0915.
4. 10-Formyltetrahydrofolate <=> Tetrahydrofolate. Reaction R00943. No gene is listed for this step.

Further reactions:
L-Cystathionine => L-Cysteine. L-Cystathionine + H2O <=> L-Cysteine + Ammonia + 2-Oxobutanoate (R01001, EC 4.4.1.1). Catalysed by cystathionine gamma-lyase: Oweho_2135; cystathionine gamma-lyase / homocysteine desulfhydrase: Oweho_2590.
5-Methyltetrahydrofolate <=> Tetrahydrofolate. 5-Methyltetrahydrofolate + L-Homocysteine <=> Tetrahydrofolate + L-Methionine (R00946, EC 2.1.1.13). Catalysed by 5-methyltetrahydrofolate--homocysteine methyltransferase: Oweho_3155, Oweho_3157.
Tetrahydrofolate <=> 5,10-Methylenetetrahydrofolate. [Protein]-S8-aminomethyldihydrolipoyllysine + Tetrahydrofolate <=> Dihydrolipoylprotein + 5,10-Methylenetetrahydrofolate + Ammonia (R04125, EC 2.1.2.10). Catalysed by glycine cleavage system T protein (aminomethyltransferase): Oweho_1016.
5,10-Methylenetetrahydrofolate <=> Dihydrofolate. dUMP + 5,10-Methylenetetrahydrofolate <=> Dihydrofolate + dTMP (R02101, EC 2.1.1.45). Catalysed by thymidylate synthase: Oweho_2964.
Dihydrofolate <=> Tetrahydrofolate. Tetrahydrofolate + NAD+ <=> Dihydrofolate + NADH + H+ (R00936, EC 1.5.1.3). Catalysed by dihydrofolate reductase: Oweho_2962.
Dihydrofolate <=> Tetrahydrofolate. Tetrahydrofolate + NADP+ <=> Dihydrofolate + NADPH + H+ (R00939, EC 1.5.1.3). Catalysed by dihydrofolate reductase: Oweho_2962.
5,10-Methylenetetrahydrofolate => 5-Methyltetrahydrofolate. 5-Methyltetrahydrofolate + NAD+ <=> 5,10-Methylenetetrahydrofolate + NADH + H+ (R07168, EC 1.5.1.54). Catalysed by methylenetetrahydrofolate reductase (NADH): Oweho_3158.
5,10-Methenyltetrahydrofolate => Folinic acid. Folinic acid <=> 5,10-Methenyltetrahydrofolate + H2O (R02300, EC 2.1.2.10). Catalysed by glycine cleavage system T protein (aminomethyltransferase): Oweho_1016.
5,10-Methenyltetrahydrofolate => Tetrahydrofolate. 5'-Phosphoribosylglycinamide + 5,10-Methenyltetrahydrofolate + H2O <=> 5'-Phosphoribosyl-N-formylglycinamide + Tetrahydrofolate (R04326, EC 2.1.2.2). Catalysed by phosphoribosylglycinamide formyltransferase 1: Oweho_2359.
10-Formyltetrahydrofolate <=> Tetrahydrofolate. 10-Formyltetrahydrofolate + 5'-Phosphoribosylglycinamide <=> Tetrahydrofolate + 5'-Phosphoribosyl-N-formylglycinamide (R04325, EC 2.1.2.2). Catalysed by phosphoribosylglycinamide formyltransferase 1: Oweho_2359.
10-Formyltetrahydrofolate <=> Tetrahydrofolate. 10-Formyltetrahydrofolate + 1-(5'-Phosphoribosyl)-5-amino-4-imidazolecarboxamide <=> Tetrahydrofolate + 1-(5'-Phosphoribosyl)-5-formamido-4-imidazolecarboxamide (R04560, EC 2.1.2.3). Catalysed by phosphoribosylaminoimidazolecarboxamide formyltransferase / IMP cyclohydrolase: Oweho_0092.
Folate => Tetrahydrofolate. Tetrahydrofolate + 2 NAD+ <=> Folate + 2 NADH + 2 H+ (R00937, EC 1.5.1.3). Catalysed by dihydrofolate reductase: Oweho_2962.
Folate => Tetrahydrofolate. Tetrahydrofolate + 2 NADP+ <=> Folate + 2 NADPH + 2 H+ (R00940, EC 1.5.1.3). Catalysed by dihydrofolate reductase: Oweho_2962.
Folate <=> Dihydrofolate. Dihydrofolate + NAD+ <=> Folate + NADH + H+ (R02235, EC 1.5.1.3). Catalysed by dihydrofolate reductase: Oweho_2962.
Folate <=> Dihydrofolate. Dihydrofolate + NADP+ <=> Folate + NADPH + H+ (R02236, EC 1.5.1.3). Catalysed by dihydrofolate reductase: Oweho_2962.

Other genes on the map:
Oweho_1811: glycine dehydrogenase, decarboxylating [K00281; EC 1.4.4.2]
Oweho_0219: dihydrolipoamide dehydrogenase [K00382; EC 1.8.1.4]
Oweho_1797: dihydrolipoamide dehydrogenase [K00382; EC 1.8.1.4]
Oweho_1912: glycine cleavage system H protein [K02437]

Modules complete in this genome:
Tetrahydrofolate biosynthesis, GTP => THF (M00126)
Methionine degradation (M00035)
Cysteine biosynthesis, homocysteine + serine => cysteine (M00338)
Glycine cleavage system (M00621)
